MapMan bin: Protein homeostasis > ubiquitin-proteasome system > membrane-associated protein degradation > lipid droplet-associated protein degradation (LDAD)
Species: Actinidia chinensis
Database: MapMan bin assignment (PLAZA 5.0)
Identifier: 19.2.4.4
Parent bin: Protein homeostasis > ubiquitin-proteasome system > membrane-associated protein degradation
Child terms with annotated genes: Protein homeostasis > ubiquitin-proteasome system > membrane-associated protein degradation > lipid droplet-associated protein degradation (LDAD) > substrate-to-CDC48 bridging factor (PUX10) (2)

Protein homeostasis > ubiquitin-proteasome system > membrane-associated protein degradation > lipid droplet-associated protein degradation (LDAD) > substrate-to-CDC48 bridging factor (PUX10) (2):
- Actinidia04163
- Actinidia27295
